# Solute transport > primary active transport > P-type ATPase superfamily

Organism: Ceratophyllum demersum
Source: MapMan bin assignment (PLAZA 5.0)

Solute transport > primary active transport > P-type ATPase superfamily > P1 family (11):
CDE01G0174 CDE02G0133 CDE02G2158 CDE02G3869 CDE04G0765 CDE04G3291 CDE06G0786 CDE06G1492 CDE07G0555 CDE07G1167 CDE12G0847

Solute transport > primary active transport > P-type ATPase superfamily > P2 family (15):
- CDE05G3630
- CDE07G1286
- CDE05G2515
- CDE05G3497
- CDE04G2787
- CDE02G0383
- CDE06G0732
- CDE05G3517
- CDE09G0168
- CDE04G0253
- CDE07G1613
- CDE05G0760
- CDE06G2484
- CDE05G0611
- CDE01G0303

Solute transport > primary active transport > P-type ATPase superfamily > P3 family (9):
- CDE05G1050
- CDE04G0979
- CDE07G1574
- CDE07G1744
- CDE05G1831
- CDE02G1071
- CDE06G0946
- CDE06G0622
- CDE07G1925

Solute transport > primary active transport > P-type ATPase superfamily > P4 family (17):
- CDE02G2408
- CDE02G3990
- CDE03G0349
- CDE03G0393
- CDE04G0082
- CDE04G1308
- CDE04G2882
- CDE04G3434
- CDE05G1200
- CDE05G1757
- CDE06G1118
- CDE06G1138
- CDE06G2659
- CDE07G0131
- CDE10G1354
- CDE11G0168
- CDE11G0400

Solute transport > primary active transport > P-type ATPase superfamily > P5 family (2):
- CDE02G1396
- CDE04G2131

Identifier: 24.1.2
Parent bin: Solute transport > primary active transport
Child terms with annotated genes: Solute transport > primary active transport > P-type ATPase superfamily > P1 family (11); Solute transport > primary active transport > P-type ATPase superfamily > P2 family (15); Solute transport > primary active transport > P-type ATPase superfamily > P3 family (9); Solute transport > primary active transport > P-type ATPase superfamily > P4 family (17); Solute transport > primary active transport > P-type ATPase superfamily > P5 family (2)
